Oxidoreductases: acting on the CH-OH group of donors (EC 1.1) in the metabolic network seed_Seed169963_1 of Listeria monocytogenes serovar 1/2a (strain ATCC BAA-679 / EGD-e)

- D-Glycerate:NAD+ 2-oxidoreductase (rxn01011): (R)-glycerate + NAD(+) <=> NADH + H(+) + 3-hydroxypyruvate [cytoplasm]. Genes: peg.78. EC 1.1.1.81
- glycerol:NAD+ 2-oxidoreductase (rxn00762): NADH + H(+) + dihydroxyacetone <=> NAD(+) + glycerol [cytoplasm]. Genes: peg.1729. EC 1.1.1.6
- Glycolate:NAD+ oxidoreductase (rxn00512): NADH + H(+) + glyoxylate <=> NAD(+) + glycolate [cytoplasm]. Genes: peg.78. EC 1.1.1.79, 1.1.1.81, 1.1.1.26
- glycolate:NADP+ oxidoreductase (rxn00324): NADP(+) + glycolate <=> NADPH + H(+) + glyoxylate [cytoplasm]. Genes: peg.78. EC 1.1.1.79
- D-Glycerate:NADP+ 2-oxidoreductase (rxn01013): (R)-glycerate + NADP(+) <=> NADPH + H(+) + 3-hydroxypyruvate [cytoplasm]. Genes: peg.78. EC 1.1.1.81, 1.1.1.79
- 6-phospho-D-gluconate:NADP+ 2-oxidoreductase (decarboxylating) (rxn01115): NADP(+) + 6-phospho-D-gluconate => NADPH + CO2 + D-ribulose 5-phosphate [cytoplasm]. Genes: peg.1368. EC 1.1.1.44
- (R)-Glycerate:NAD+ oxidoreductase (rxn01280): (R)-glycerate + NAD(+) <=> NADH + H(+) + 2-hydroxy-3-oxopropanoate [cytoplasm]. Genes: peg.997. EC 1.1.1.60
- L-homoserine:NADP+ oxidoreductase (rxn01302): NADP(+) + L-homoserine <=> NADPH + H(+) + L-aspartate 4-semialdehyde [cytoplasm]. Genes: peg.2537. EC 1.1.1.3
- L-Homoserine:NAD+ oxidoreductase (rxn01301): NADH + H(+) + L-aspartate 4-semialdehyde <=> NAD(+) + L-homoserine [cytoplasm]. Genes: peg.2537. EC 1.1.1.3
- 3-Isopropylmalate:NAD+ oxidoreductase (rxn03062): NADH + (2S)-2-isopropyl-3-oxosuccinate + H(+) <=> NAD(+) + (2R,3S)-3-isopropylmalate [cytoplasm]. Genes: peg.1979. EC 1.1.1.85
- (R)-2,3-Dihydroxy-3-methylbutanoate:NADP+ oxidoreductase (isomerizing) (rxn03068): NADP(+) + (2R)-2,3-dihydroxy-3-methylbutanoate <=> NADPH + 3-hydroxy-3-methyl-2-oxobutanoate + H(+) [cytoplasm]. Genes: peg.1977. EC 1.1.1.86
- (S)-Lactate:NAD+ oxidoreductase (rxn00499): NADH + H(+) + pyruvate <=> NAD(+) + (S)-lactate [cytoplasm]. Genes: peg.208 or peg.1526. EC 1.1.1.27
- R01652 (rxn01208): (2S)-2-isopropyl-3-oxosuccinate + H(+) => CO2 + 4-methyl-2-oxopentanoate [cytoplasm]. EC 1.1.1.85
- 3-Phospho-D-glycerate:NAD+ 2-oxidoreductase (rxn01101): NADH + H(+) + 3-phosphooxypyruvate <=> NAD(+) + (2R)-3-phosphoglycerate [cytoplasm]. Genes: peg.2914. EC 1.1.1.95
- Shikimate:NADP+ 3-oxidoreductase (rxn01740): NADP(+) + shikimate <=> NADPH + H(+) + 3-dehydroshikimate [cytoplasm]. Genes: peg.2227 or peg.1482 or peg.485. EC 1.1.1.25
- oxalosuccinate carboxy-lyase (2-oxoglutarate-forming) (rxn00199): (S)-oxalosuccinate + H(+) => 2-oxoglutarate + CO2 [cytoplasm]. Genes: peg.1558. EC 1.1.1.42
- (R)-Glycerate:NADP+ oxidoreductase (rxn01281): (R)-glycerate + NADP(+) <=> NADPH + H(+) + 2-hydroxy-3-oxopropanoate [cytoplasm]. Genes: peg.997. EC 1.1.1.60
- R07406 (rxn05116): (2S)-2-amino-3-oxo-4-(phosphonatooxy)butanoate(3-) + 2 H(+) => 3-amino-2-oxopropyl phosphate + CO2 [cytoplasm]. EC 1.1.1.262
- 4-methyl-3-oxo-hexanoyl-ACP:NADP+ oxidoreductase (rxn05360): 4-methyl-3-hydroxy-hexanoyl-ACP + NADP(+) <=> 4-methyl-3-oxo-hexanoyl-ACP + NADPH [cytoplasm]. Genes: peg.1799. EC 1.1.1.0
- 6-methyl-3-oxo-octanoyl-ACP:NADP+ oxidoreductase (rxn05364): 6-methyl-3-hydroxy-octanoyl-ACP + NADP(+) <=> 6-methyl-3-oxo-octanoyl-ACP + NADPH [cytoplasm]. Genes: peg.1799. EC 1.1.1.0
- 8-methyl-3-oxo-decanoyl-ACP:NADP+ oxidoreductase (rxn05368): 8-methyl-3-hydroxy-decanoyl-ACP + NADP(+) <=> 8-methyl-3-oxo-decanoyl-ACP + NADPH [cytoplasm]. Genes: peg.1799. EC 1.1.1.0
- 10-methyl-3-oxo-dodecanoyl-ACP:NADP+ oxidoreductase (rxn05372): NADP(+) + 10-methyl-3-hydroxy-dodecanoyl-ACP <=> NADPH + 10-methyl-3-oxo-dodecanoyl-ACP [cytoplasm]. Genes: peg.1799. EC 1.1.1.0
- 12-methyl-3-oxo-tetra-decanoyl-ACP:NADP+ oxidoreductase (rxn05376): NADP(+) + 12-methyl-3-hydroxy-tetra-decanoyl-ACP <=> NADPH + 12-methyl-3-oxo-tetra-decanoyl-ACP [cytoplasm]. Genes: peg.1799. EC 1.1.1.0
- 14-methyl-3-oxo-hexa-decanoyl-ACP:NADP+ oxidoreductase (rxn05380): NADP(+) + 14-methyl-3-hydroxy-hexa-decanoyl-ACP <=> NADPH + 14-methyl-3-oxo-hexa-decanoyl-ACP [cytoplasm]. Genes: peg.1799. EC 1.1.1.0
- 5-methyl-3-oxo-hexanoyl-ACP:NADP+ oxidoreductase (rxn05385): 5-methyl-3-hydroxy-hexanoyl-ACP + NADP(+) <=> 5-methyl-3-oxo-hexanoyl-ACP + NADPH [cytoplasm]. Genes: peg.1799. EC 1.1.1.0
- 7-methyl-3-oxo-octanoyl-ACP:NADP+ oxidoreductase (rxn05389): 7-methyl-3-hydroxy-octanoyl-ACP + NADP(+) <=> 7-methyl-3-oxo-octanoyl-ACP + NADPH [cytoplasm]. Genes: peg.1799. EC 1.1.1.0
- 9-methyl-3-oxo-decanoyl-ACP:NADP+ oxidoreductase (rxn05393): 9-methyl-3-hydroxy-decanoyl-ACP + NADP(+) <=> 9-methyl-3-oxo-decanoyl-ACP + NADPH [cytoplasm]. Genes: peg.1799. EC 1.1.1.0
- 11-methyl-3-oxo-dodecanoyl-ACP:NADP+ oxidoreductase (rxn05397): NADP(+) + 11-methyl-3-hydroxy-dodecanoyl-ACP <=> NADPH + 11-methyl-3-oxo-dodecanoyl-ACP [cytoplasm]. Genes: peg.1799. EC 1.1.1.0
- 13-methyl-3-oxo-tetra-decanoyl-ACP:NADP+ oxidoreductase (rxn05401): NADP(+) + 13-methyl-3-hydroxy-tetra-decanoyl-ACP <=> NADPH + 13-methyl-3-oxo-tetra-decanoyl-ACP [cytoplasm]. Genes: peg.1799. EC 1.1.1.0
- 15-methyl-3-oxo-hexa-decanoyl-ACP:NADP+ oxidoreductase (rxn05405): NADP(+) + 15-methyl-3-hydroxy-hexa-decanoyl-ACP <=> NADPH + 15-methyl-3-oxo-hexa-decanoyl-ACP [cytoplasm]. Genes: peg.1799. EC 1.1.1.0
- 4-methyl-3-oxo-pentanoyl-ACP:NADP+ oxidoreductase (rxn05410): 4-methyl-3-hydroxy-pentanoyl-ACP + NADP(+) <=> 4-methyl-3-oxo-pentanoyl-ACP + NADPH [cytoplasm]. Genes: peg.1799. EC 1.1.1.0
- 6-methyl-3-oxo-heptanoyl-ACP:NADP+ oxidoreductase (rxn05414): 6-methyl-3-hydroxy-heptanoyl-ACP + NADP(+) <=> 6-methyl-3-oxo-heptanoyl-ACP + NADPH [cytoplasm]. Genes: peg.1799. EC 1.1.1.0
- 8-methyl-3-oxo-nonanoyl-ACP:NADP+ oxidoreductase (rxn05418): 8-methyl-3-hydroxy-nonanoyl-ACP + NADP(+) <=> 8-methyl-3-oxo-nonanoyl-ACP + NADPH [cytoplasm]. Genes: peg.1799. EC 1.1.1.0
- 10-methyl-3-oxo-undecanoyl-ACP:NADP+ oxidoreductase (rxn05422): NADP(+) + 10-methyl-3-hydroxy-undecanoyl-ACP <=> NADPH + 10-methyl-3-oxo-undecanoyl-ACP [cytoplasm]. Genes: peg.1799. EC 1.1.1.0
- 12-methyl-3-oxo-tridecanoyl-ACP:NADP+ oxidoreductase (rxn05426): NADP(+) + 12-methyl-3-hydroxy-tridecanoyl-ACP <=> NADPH + 12-methyl-3-oxo-tridecanoyl-ACP [cytoplasm]. Genes: peg.1799. EC 1.1.1.0
- 14-methyl-3-oxo-pentadecanoyl-ACP:NADP+ oxidoreductase (rxn05430): NADP(+) + 14-methyl-3-hydroxy-pentadecanoyl-ACP <=> NADPH + 14-methyl-3-oxo-pentadecanoyl-ACP [cytoplasm]. Genes: peg.1799. EC 1.1.1.0
- 3-Hydroxyoctodecanoyl-ACP:NADP+ oxidoreductase (rxn05461): 3-Hydroxyoctodecanoyl-ACP + NADP(+) <=> 3-Oxooctodecanoyl-ACP + NADPH [cytoplasm]. Genes: peg.1799. EC 1.1.1.0
- Galactitol-1-phosphate:NAD oxidoreductase (rxn03856): D-tagatofuranose 6-phosphate + NADH + H(+) <=> galactitol 1-phosphate + NAD(+) [cytoplasm]. Genes: peg.2652 or peg.501. EC 1.1.1.251
- (R)-Mevalonate:NADP+ oxidoreductase (CoA acylating) (rxn01501): (3S)-3-hydroxy-3-methylglutaryl-CoA + 2 NADPH + 2 H(+) => CoA + (R)-mevalonate + 2 NADP(+) [cytoplasm]. Genes: peg.819. EC 1.1.1.34
- dTDP-6-deoxy-L-mannose:NADP+ 4-oxidoreductase (rxn02003): dTDP-4-dehydro-beta-L-rhamnose + NADPH + H(+) <=> dTDP-beta-L-rhamnose + NADP(+) [cytoplasm]. Genes: peg.1076. EC 1.1.1.133
- L-histidinal:NAD+ oxidoreductase (rxn00863): L-histidine + NADH + 2 H(+) <=> NAD(+) + L-histidinal + H2O [cytoplasm]. Genes: peg.562. EC 1.1.1.23
- L-Histidinol:NAD+ oxidoreductase (rxn02159): L-histidinol + NAD(+) <=> NADH + H(+) + L-histidinal [cytoplasm]. Genes: peg.562. EC 1.1.1.23
- 1-Deoxy-D-xylulose-5-phosphate isomeroreductase (rxn03958): NADP(+) + 2-C-methyl-D-erythritol 4-phosphate <=> NADPH + H(+) + 1-deoxy-D-xylulose 5-phosphate [cytoplasm]. Genes: peg.1309. EC 1.1.1.267
- 2,3-Dihydroxy-3-methylbutanoate:NADP+ oxidoreductase (isomerizing) (rxn02186): (2S)-2-acetolactate + NADPH + H(+) <=> NADP(+) + (2R)-2,3-dihydroxy-3-methylbutanoate [cytoplasm]. Genes: peg.1977. EC 1.1.1.86
- IMP:NAD+ oxidoreductase (rxn00834): IMP + NAD(+) + H2O <=> XMP + NADH + H(+) [cytoplasm]. Genes: peg.132 or peg.2747. EC 1.1.1.205
- (R)-2,3-Dihydroxy-3-methylpentanoate:NADP+ oxidoreductase (isomerizing) (rxn03435): (R)-3-hydroxy-3-methyl-2-oxopentanoate + NADPH + H(+) <=> (2R,3R)-2,3-dihydroxy-3-methylpentanoate + NADP(+) [cytoplasm]. Genes: peg.1977. EC 1.1.1.86
- 2-Acetolactate methylmutase (rxn02187): (2S)-2-acetolactate <=> 3-hydroxy-3-methyl-2-oxobutanoate [cytoplasm]. Genes: peg.1977. EC 1.1.1.86, 5.4.99.3
- beta-D-Glucose-6-phosphate:NADP+ 1-oxoreductase (rxn01975): 6-phospho-D-glucono-1,5-lactone + NADPH + H(+) <=> beta-D-glucose 6-phosphate + NADP(+) [cytoplasm]. Genes: peg.1969. EC 1.1.1.49
- Isocitrate:NADP+ oxidoreductase (rxn01387): (S)-oxalosuccinate + NADPH + H(+) <=> NADP(+) + isocitrate(3-) [cytoplasm]. Genes: peg.1558. EC 1.1.1.42
- sorbitol-6-phosphate 2-dehydrogenase (rxn03886): beta-D-fructose 6-phosphate + NADH + H(+) <=> D-sorbitol 6-phosphate + NAD(+) [cytoplasm]. Genes: peg.541. EC 1.1.1.140
- (S)-2-Aceto-2-hydroxybutanoate:NADP+ oxidoreductase (isomerizing) (rxn03436): (R)-3-hydroxy-3-methyl-2-oxopentanoate <=> (S)-2-ethyl-2-hydroxy-3-oxobutanoate [cytoplasm]. Genes: peg.1977. EC 1.1.1.86, 5.4.99.3
- sn-Glycerol-3-phosphate:(acceptor) 2-oxidoreductase (rxn00616): FADH2 + 2 H(+) + dihydroxyacetone phosphate <=> FAD + sn-glycerol 3-phosphate [cytoplasm]. Genes: peg.1285. EC 1.1.5.3
- (S)-malate:NAD+ oxidoreductase (decarboxylating) (rxn00159): (S)-malate + NAD(+) => NADH + CO2 + pyruvate [cytoplasm]. Genes: peg.1906. EC 1.1.1.38
- Propane-1,2-diol:NAD+ 1-oxidoreductase (rxn01879): propane-1,2-diol + NADP(+) <=> NADPH + (S)-lactaldehyde + H(+) [cytoplasm]. Genes: peg.1158. EC 1.1.1.1, 1.1.1.21, 1.1.1.55
- L-Arabitol:NADP+ 1-oxidoreductase (rxn01291): L-arabinose + NADPH + H(+) <=> NADP(+) + L-arabinitol [cytoplasm]. Genes: peg.817. EC 1.1.1.21
- D-glucose-6-phosphate:NADP+ 1-oxidoreductase (rxn00604): 6-phospho-D-glucono-1,5-lactone + NADPH + H(+) <=> D-glucose 6-phosphate + NADP(+) [cytoplasm]. Genes: peg.1969. EC 1.1.1.49
- 5-amino-6-(5-phosphoribitylamino)uracil:NADP+ 1'-oxidoreductase (rxn02474): 5-Amino-6--5-phosphoribitylaminouracil + NADP(+) <=> 5-Amino-6--5-phosphoribosylaminouracil + NADPH + H(+) [cytoplasm]. EC 1.1.1.193
- sn-Glycerol-3-phosphate:NAD+ 2-oxidoreductase (rxn00611): NADH + H(+) + dihydroxyacetone phosphate <=> NAD(+) + sn-glycerol 3-phosphate [cytoplasm]. Genes: peg.1927. EC 1.1.1.94, 1.1.1.8
- sn-glycerol 3-phosphate:ubiquinone-8 oxidoreductase (rxn08556): ubiquinone-8 + sn-glycerol 3-phosphate => ubiquinol-8 + dihydroxyacetone phosphate [cytoplasm]. Genes: peg.1285. EC 1.1.5.3
- glycerol-3-phosphate dehydrogenase (menaquinone-8) (rxn08557): menaquinone-8 + sn-glycerol 3-phosphate => menaquinol-8 + dihydroxyacetone phosphate [cytoplasm]. Genes: peg.1285. EC 1.1.99.5
- Glycerol:NAD+ oxidoreductase (rxn00763): NADH + D-glyceraldehyde + H(+) <=> NAD(+) + glycerol [cytoplasm]. Genes: peg.1163 or peg.1626 or peg.767. EC 1.1.1.1
- ethanol:NAD+ oxidoreductase (rxn00543): ethanol + NAD(+) <=> NADH + H(+) + acetaldehyde [cytoplasm]. Genes: peg.1163 or peg.1626 or peg.767. EC 1.1.1.1, 1.1.1.284
- R03544 (rxn02527): butanal + NADH + H(+) <=> NAD(+) + butan-1-ol [cytoplasm]. Genes: peg.549. EC 1.1.1.1
- R03758 (rxn02666): (2S)-2-amino-3-oxobutanoate + H(+) => aminoacetone + CO2 [cytoplasm]. EC 1.1.1.381
- (R)-Pantoate:NADP+ 2-oxidoreductase (rxn01790): NADP(+) + (R)-pantoate <=> NADPH + H(+) + 2-dehydropantoate [cytoplasm]. Genes: peg.1977 or peg.2037. EC 1.1.1.169, 1.1.1.86
- sn-Glycerol-3-phosphate:NADP+ 2-oxidoreductase (rxn00612): NADP(+) + sn-glycerol 3-phosphate <=> NADPH + H(+) + dihydroxyacetone phosphate [cytoplasm]. Genes: peg.1927. EC 1.1.1.94
- anaerobic glycerol-3-phosphate dehydrogenase (rxn08558): sn-glycerol 3-phosphate + 2-demethylmenaquinone-8 => 2-demethylmenaquinol-8 + dihydroxyacetone phosphate [cytoplasm]. Genes: peg.1285. EC 1.1.5.3
